Glycolysis/gluconeogenesis in Yersinia pseudotuberculosis IP 31758
Subsystem of AGORA2 Yersinia pseudotuberculosis IP 31758, a genome-scale metabolic model of Yersinia pseudotuberculosis IP 31758, version 2.01. It holds 36 reactions and 50 genes.

reaction | equation | compartment | EC | gene rule | PMID
6-phospho-beta-glucosidase | H2O + Salicin 6-phosphate -> 2-(Hydroxymethyl)phenol + D-Glucose 6-phosphate | cytosol | 3.2.1.86 | YPSIP31758_RS14890 or WP_012105432.1 or WP_011193227.1 | -
alpha-D-Glucose 6-phosphate ketol-isomerase | D-Glucose 6-phosphate <-> beta-D-glucose 6-phosphate | cytosol | 5.3.1.9 | YPSIP31758_RS02880 or pgi [WP_002212085.1] | -
beta-D-Glucose 6-phosphate ketol-isomerase | beta-D-glucose 6-phosphate <-> D-Fructose 6-phosphate | cytosol | 5.3.1.9 | YPSIP31758_RS02880 or pgi [WP_002212085.1] | -
Phosphofructokinase | ATP + D-Fructose 6-phosphate -> ADP + D-Fructose 1,6-bisphosphate + H+ | cytosol | 2.7.1.11 | 349747.9.305_22.peg | -
Fructose-Bisphosphate Aldolase | D-Fructose 1,6-bisphosphate <-> Dihydroxyacetone phosphate + Glyceraldehyde 3-phosphate | cytosol | 4.1.2.13 | 349747.9.1124_5.peg | -
Triose-Phosphate Isomerase | Dihydroxyacetone phosphate <-> Glyceraldehyde 3-phosphate | cytosol | 5.3.1.1 | 349747.9.313_45.peg | -
Glyceraldehyde-3-Phosphate Dehydrogenase | Glyceraldehyde 3-phosphate + NAD+ + phosphate <-> 3-Phospho-D-glyceroyl phosphate + H+ + NADH | cytosol | 1.2.1.12, 1.2.1.59 | - | -
Acylphosphatase | 3-Phospho-D-glyceroyl phosphate + H2O -> 3-Phospho-D-glycerate + H+ + phosphate | cytosol | 3.6.1.7 | YPSIP31758_RS13955 | -
Phosphoglycerate Kinase | 3-Phospho-D-glycerate + ATP <-> 3-Phospho-D-glyceroyl phosphate + ADP | cytosol | 2.7.2.3 | 349747.9.1123_30.peg | -
Diphosphoglyceromutase | 3-Phospho-D-glyceroyl phosphate <-> 2,3-bisphosphonato-D-glycerate(5-) + H+ | cytosol | 5.4.2.4 | YPSIP31758_RS08975 or YPSIP31758_RS16530 | -
Phosphoglycerate Mutase | D-Glycerate 2-phosphate <-> 3-Phospho-D-glycerate | cytosol | 5.4.2.1, 5.4.2.11, 5.4.2.12 | 349747.9.3317_33.peg or 349747.9.3989_33.peg | -
Fructose-Bisphosphatase | D-Fructose 1,6-bisphosphate + H2O -> D-Fructose 6-phosphate + phosphate | cytosol | 3.1.3.11 | 349747.9.317_10.peg or 349747.9.4138_8.peg | -
Glucose-6-Phosphate Isomerase | D-Glucose 6-phosphate <-> D-Fructose 6-phosphate | cytosol | 5.3.1.9 | 349747.9.529_27.peg | -
Phosphoglucomutase | D-Glucose 1-phosphate <-> D-Glucose 6-phosphate | cytosol | 5.4.2.2, 5.4.2.5, 5.4.2.8 | YPSIP31758_RS06875 | -
Salicin 6 phosphate glucohydrolase | H2O + Salicin 6-phosphate -> 2-(Hydroxymethyl)phenol + beta-D-glucose 6-phosphate | cytosol | 3.2.1.86 | (YPSIP31758_RS14890 or WP_012105432.1 or WP_011193227.1) or (WP_012105432.1 or WP_011193227.1 or YPSIP31758_RS14890) | -
Arbutin 6-phosphate glucohydrolase | Arbutin 6-phosphate + H2O -> D-Glucose 6-phosphate + Hydroquinone | cytosol | 3.2.1.86 | YPSIP31758_RS14890 or WP_011193227.1 or WP_012105432.1 | -
Arbutin 6-phosphate glucohydrolase | Arbutin 6-phosphate + H2O -> beta-D-glucose 6-phosphate + Hydroquinone | cytosol | 3.2.1.86 | (YPSIP31758_RS14890 or WP_012105432.1 or WP_011193227.1) or (WP_011193227.1 or WP_012105432.1 or YPSIP31758_RS14890) | -
alcohol dehydrogenase (ethanol) | Ethanol + NAD+ <-> Acetaldehyde + H+ + NADH | cytosol | 1.1.1.1, 1.1.1.71 | (YPSIP31758_RS11125 or EL213_RS01195 [WP_011193221.1] or EL213_RS07395 [WP_024063275.1]) or (YPSIP31758_RS11125 or EL213_RS01195 [WP_011193221.1] or EL213_RS07395 [WP_024063275.1]) | -
Aldehyde Dehydrogenase (Acetaldehyde, NAD) | Acetaldehyde + H2O + NAD+ -> Acetate + 2 H+ + NADH | cytosol | 1.2.1.3, 1.2.1.5 | gapA [WP_002224141.1] or EL213_RS13445 [WP_011192024.1] or YPSIP31758_RS10660 or WP_012105079.1 | -
Acetyl Coenzyme A Synthetase | Acetate + ATP + CoA -> Acetyl-CoA + AMP + Diphosphate | cytosol | 6.2.1.1 | acs [WP_011191563.1] or YPSIP31758_RS20540 | -
pyruvate dehydrogenase (dihydrolipoamide) reversible | S-Acetyldihydrolipoamide + CoA <-> Acetyl-CoA + dihydrolipoamide | cytosol | 2.3.1.12 | YPSIP31758_RS18125 | -
pyruvate dehydrogenase (dihydrolipoamide dehydrogenase) | dihydrolipoamide + NAD+ -> H+ + lipoamide + NADH | cytosol | 1.8.1.4 | YPSIP31758_RS01975 or YPSIP31758_RS18120 | -
aldehyde dehydrogenase D glyceraldehyde NAD | D-Glyceraldehyde + H2O + NAD+ -> D-glycerate + 2 H+ + NADH | cytosol | - | YPSIP31758_RS10660 or WP_012105079.1 or gapA [WP_002224141.1] or EL213_RS13445 [WP_011192024.1] | -
6-phospho-beta-glucosidase | 6-Phospho-beta-D-glucosyl-(1,4)-D-glucose + H2O -> D-Glucose 6-phosphate + D-glucose | cytosol | 3.2.1.86 | (WP_012105432.1 or WP_011193227.1 or YPSIP31758_RS14890) or (YPSIP31758_RS14890 or WP_011193227.1 or WP_012105432.1) | -
aldose 1-epimerase (glucose), reversible | beta D-glucose <-> D-glucose | cytosol | 5.1.3.3 | YPSIP31758_RS15555 or YPSIP31758_RS15540 | -
Hexokinase (D-Glucose:ATP) | ATP + D-glucose -> ADP + D-Glucose 6-phosphate + H+ | cytosol | 2.7.1.1, 2.7.1.2 | YPSIP31758_RS08045 or glk [WP_002211615.1] | -
Enolase | D-Glycerate 2-phosphate <-> H2O + Phosphoenolpyruvate | cytosol | 4.2.1.11 | 349747.9.3805_3.peg | -
Pyruvate Kinase | ADP + H+ + Phosphoenolpyruvate -> ATP + Pyruvate | cytosol | 2.7.1.40 | 349747.9.2113_36.peg or 349747.9.2405_36.peg | -
L-Lactate Dehydrogenase | L-lactate + NAD+ <-> H+ + NADH + Pyruvate | cytosol | 1.1.1.27 | YPSIP31758_RS13355 or YPSIP31758_RS13355 | -
phosphoenolpyruvate synthase | ATP + H2O + Pyruvate -> AMP + 2 H+ + Phosphoenolpyruvate + phosphate | cytosol | 2.7.9.2 | ppsA [WP_002211813.1] or YPSIP31758_RS09990 | -
fructose-1-phosphate kinase | ATP + D-Fructose 1-phosphate -> ADP + D-Fructose 1,6-bisphosphate + H+ | cytosol | 2.7.1.56 | ((fruK [WP_002208798.1] or YPSIP31758_RS14685) and unknown gene) or (YPSIP31758_RS15550 or WP_002210748.1) | -
Glucose-1-phosphatase, irreversible | D-Glucose 1-phosphate + H2O -> D-glucose + phosphate | cytosol | - | WP_011991009.1 | -
glucose-1-phosphate adenylyltransferase | ATP + D-Glucose 1-phosphate + H+ -> ADP alpha-D-glucoside(2-) + Diphosphate | cytosol | 2.7.7.27 | (glgC [WP_012105899.1] or YPSIP31758_RS21460) and unknown gene | -
ATPD-glucose 6-phosphotransferase | ATP + beta D-glucose -> ADP + beta-D-glucose 6-phosphate + H+ | cytosol | 2.7.1.1 | glk [WP_002211615.1] or YPSIP31758_RS08045 | -
3-Phospho-D-erythronate hydro-lyase | 3-Phospho-D-erythronate <-> H2O + Phosphoenol-4-deoxy-3-tetrulosonate | cytosol | - | WP_012104916.1 or YPSIP31758_RS08800 | -
Phosphofructokinase | ATP + D-Tagatose 6-phosphate -> ADP + H+ + D-Tagatose 1,6-biphosphate | cytosol | 2.7.1.11 | ((YPSIP31758_RS14685 or fruK [WP_002208798.1]) and unknown gene) or YPSIP31758_RS01740 or (YPSIP31758_RS15550 or WP_002210748.1) | -